One subsystem of EMBL GEMs Proteiniborus ethanoligenes DSM 21650, a genome-scale metabolic model of Proteiniborus ethanoligenes DSM 21650: 15 reactions and 21 genes.
The model file names no subsystems; reactions are grouped by the subsystem or pathway that their identifiers have in BiGG, VMH, KEGG or MetaCyc, so a group may be only a fragment of its pathway.

1. Enolase, EC 4.2.1.11
   D-Glycerate 2-phosphate <=> H2O + Phosphoenolpyruvate  (cytosol)
   Genes: WP_091731746.1

2. Pyruvate kinase, EC 2.7.1.40
   ADP + H+ + Phosphoenolpyruvate => ATP + Pyruvate  (cytosol)
   Genes: WP_091731250.1

3. Pyruvate dehydrogenase, EC 2.3.1.12
   CoA + NAD+ + Pyruvate => Acetyl-CoA + CO2 + NADH  (cytosol)
   Genes: (WP_091731872.1 and WP_091731875.1 and WP_091731878.1) or (WP_091726293.1 and WP_091731875.1 and WP_091731878.1 and WP_091731881.1)

4. Phosphoenolpyruvate synthase, EC 2.7.9.2
   ATP + H2O + Pyruvate => AMP + 2 H+ + Phosphoenolpyruvate + Phosphate  (cytosol)
   Genes: WP_091729042.1

5. Glucose 6 phosphate isomerase, EC 5.3.1.9
   Beta D glucose 6 phosphate <=> D-Fructose 6-phosphate  (cytosol)

6. Fructose 6-phosphate aldolase, EC 4.1.2
   D-Fructose 6-phosphate <=> Dihydroxyacetone + Glyceraldehyde 3-phosphate  (cytosol)

7. Fructose-bisphosphate aldolase, EC 4.1.2.13
   D-Fructose 1,6-bisphosphate <=> Dihydroxyacetone phosphate + Glyceraldehyde 3-phosphate  (cytosol)
   Genes: WP_091727167.1

8. Triose-phosphate isomerase, EC 5.3.1.1
   Dihydroxyacetone phosphate <=> Glyceraldehyde 3-phosphate  (cytosol)
   Genes: WP_091731737.1 or WP_091731741.1

9. Glyceraldehyde-3-phosphate dehydrogenase, EC 1.2.1.59
   Glyceraldehyde 3-phosphate + NAD+ + Phosphate <=> 3-Phospho-D-glyceroyl phosphate + H+ + NADH  (cytosol)
   Genes: WP_091731734.1

10. Phosphoglycerate kinase, EC 2.7.2.3
   3-Phospho-D-glycerate + ATP <=> 3-Phospho-D-glyceroyl phosphate + ADP  (cytosol)
   Genes: WP_091731737.1

11. Phosphofructokinase, EC 2.7.1.11
   ATP + D-Fructose 6-phosphate => ADP + D-Fructose 1,6-bisphosphate + H+  (cytosol)
   Genes: WP_091731248.1

12. Fructose-bisphosphatase, EC 3.1.3.11
   D-Fructose 1,6-bisphosphate + H2O => D-Fructose 6-phosphate + Phosphate  (cytosol)
   Genes: WP_091727129.1

13. Glucose-6-phosphate isomerase, EC 5.3.1.9
   D-Glucose 6-phosphate <=> D-Fructose 6-phosphate  (cytosol)
   Genes: WP_091726347.1

14. Glycine-cleavage complex, EC 1.8.1.4
   NAD+ + Dihydrolipolprotein => H+ + NADH + Lipoylprotein  (cytosol)
   Genes: WP_091731872.1 or (WP_091726293.1 and WP_091727983.1 and WP_091727986.1 and WP_091727989.1)

15. Phosphoglycerate mutase, EC 5.4.2.12
   D-Glycerate 2-phosphate <=> 3-Phospho-D-glycerate  (cytosol)
   Genes: WP_091726591.1 or WP_091728274.1 or WP_091731743.1

Subsystem: Glycolysis / Gluconeogenesis